A KEGG organism pathway
Organism: Microbacterium sediminis (Prokaryotes > Bacteria > Actinomycetota > Microbacterium)
Derived from the reference map by orthology, which does not show that the pathway is active here.

Reactions
  Thiamin monophosphate => Thiamin diphosphate. ATP + Thiamin monophosphate <=> ADP + Thiamin diphosphate (R00617, EC 2.7.4.16). Catalysed by thiamine-monophosphate kinase: thiL (E3O41_07925).
  Thiamin monophosphate => Thiamine. Thiamin monophosphate + H2O <=> Thiamine + Orthophosphate (R02135, EC 3.1.3.100). Catalysed by ribosome biogenesis GTPase / thiamine phosphate phosphatase: rsgA (E3O41_03390).
  Thiamin diphosphate => Thiamin monophosphate. Thiamin diphosphate + H2O <=> Thiamin monophosphate + Orthophosphate (R00615, EC 3.6.1.-). Catalysed by ribosome biogenesis GTPase / thiamine phosphate phosphatase: rsgA.
  Thiamin diphosphate => Thiamin triphosphate. Thiamin diphosphate + ADP <=> Thiamin triphosphate + AMP (R11319, EC 2.7.4.3). Catalysed by adenylate kinase: E3O41_11465.
  D-Glyceraldehyde 3-phosphate + Pyruvate => 1-Deoxy-D-xylulose 5-phosphate. Pyruvate + D-Glyceraldehyde 3-phosphate <=> 1-Deoxy-D-xylulose 5-phosphate + CO2 (R05636, EC 2.2.1.7). Catalysed by 1-deoxy-D-xylulose-5-phosphate synthase: dxs (E3O41_08365).
  [Enzyme]-cysteine + L-Cysteine => [Enzyme]-S-sulfanylcysteine. [Enzyme]-cysteine + L-Cysteine <=> [Enzyme]-S-sulfanylcysteine + L-Alanine (R07460, EC 2.8.1.7). Catalysed by cysteine desulfurase: E3O41_07445.

This pathway is Thiamine metabolism - Microbacterium sediminis.
KEGG pathway msed00730
Class: Metabolism > Metabolism of cofactors and vitamins
